DNA damage response > DNA repair polymerase activities > DNA polymerase zeta complex
Cyanidioschyzon merolae, MapMan bin assignment (Mercator4 X4, Ensembl Plants 39)

Identifier: 14.4.6
Parent bin: DNA damage response > DNA repair polymerase activities
Child terms with annotated genes: DNA damage response > DNA repair polymerase activities > DNA polymerase zeta complex > REV3 catalytic subunit (1)

DNA damage response > DNA repair polymerase activities > DNA polymerase zeta complex > REV3 catalytic subunit (1):
- CYME_CMR103C (DNA polymerase zeta, catalytic subunit)
